Galactose metabolism in Brachybacterium phenoliresistens W13A50
Subsystem of EMBL GEMs Brachybacterium phenoliresistens W13A50, a genome-scale metabolic model of Brachybacterium phenoliresistens W13A50. It holds 3 reactions.
The model file names no subsystems; reactions are grouped by the subsystem or pathway that their identifiers have in BiGG, VMH, KEGG or MetaCyc, so a group may be only a fragment of its pathway.

1. Galactose 1 phosphate uridylyltransferase, EC 2.7.7.64
   Alpha-D-Galactose 1-phosphate + H+ + UTP <-> Diphosphate + UDPgalactose  (cytosol)

2. Beta-glucuronidase (tryptophanyl)
   H2O + Tryptophanyl-beta-D-glucuronide -> D-Glucuronate + H+ + L-Tryptophan  (cytosol)

3. Glucuronosyltransferase (tryptophanyl)
   L-Tryptophan + UDP-D-glucuronate <-> UDP + Tryptophanyl-beta-D-glucuronide  (cytosol)